Rap1 signaling pathway - Cercocebus atys (sooty mangabey)
KEGG pathway caty04015
Organism: Cercocebus atys (sooty mangabey) (Eukaryotes > Animals > Mammals > Primates)
Derived from the reference map by orthology, which does not show that the pathway is active here.
Class: Environmental Information Processing > Signal transduction

[Interactions and regulation (reference wiring, genes placed by orthology)]
- DRD2/CNR1 activates GNAI2 group (GNAI2, GNAI1, GNAI3, GNAO1).
- Calcium cation binds CALM2 group (CALM2, CALML6, CALM3, CALM1, CALML3, CALML5, CALML4, 105581752 [CALM]).
- CALM2 group activates ADCY1 group (ADCY1, ADCY2, ADCY3, ADCY4, ADCY5, ADCY6, ADCY7, ADCY8, ADCY9).
- ADCY1 group activates 3',5'-Cyclic AMP.
- 3',5'-Cyclic AMP activates RAPGEF3/RAPGEF4.
- RAPGEF3/RAPGEF4 activates RAP1A/RAP1B.
- MRAS inhibits RAPGEF5.
- RAPGEF5 activates RAP1A/RAP1B.
- GDP binds RAP1A/RAP1B.
- DOCK4 activates RAP1A/RAP1B.
- RAP1GAP activates RAP1A/RAP1B.
- RAP1A/RAP1B activates 105583770 [APBB1IP], ARAP3, the complex of SRC + FARP2, the complex of VAV2/VAV3/VAV1 + TIAM1, AFDN, KRIT1, RGS14, RASSF5, PRKD1/PRKD2/PRKD3, BRAF, MAP2K3/MAP2K6, PIK3CD group (PIK3CD, PIK3CB, PIK3CA, PIK3R2, PIK3R3, PIK3R1) and PLCE1.
- RAP1A/RAP1B inhibits ID1 and RALGDS group (RALGDS, 105575634 [RALGDS], 105575857 [RALGDS], 105599414 [RALGDS]).
- RALGDS group activates RALA/RALB and RAC1/RAC2/RAC3.
- ID1 inhibits THBS1.
- ARAP3 activates RHOA.
- RHOA activates ACTG1 group (ACTG1, ACTB, 105574978 [ACTB_G1], 105577106 [ACTB_G1]).
- 105583770 [APBB1IP] activates TLN1/TLN2, PFN4 group (PFN4, PFN3, PFN1, PFN2) and VASP/ENAH/EVL.
- TLN1/TLN2 activates ITGA2B/ITGB3.
- VASP/ENAH/EVL activates ACTG1 group.
- PFN4 group activates ACTG1 group.
- The complex of SRC + FARP2 activates CDC42/105571986 [CDC42].
- CDC42/105571986 [CDC42] activates ACTG1 group and the complex of PRKCZ/PRKCI + PARD6B/PARD6A/PARD6G + PARD3.
- RASSF5 activates ITGAL group (ITGAL, ITGAM, ITGB2, ITGB1).
- RGS14 activates ITGAL group.
- KRIT1 activates CTNNB1.
- CTNNB1 activates CDH1.
- AFDN activates CTNND1.
- AFDN inhibits SIPA1.
- SIPA1 activates RAP1A/RAP1B.
- CTNND1 activates CDH1.
- The complex of VAV2/VAV3/VAV1 + TIAM1 activates RAC1/RAC2/RAC3.
- RAC1/RAC2/RAC3 activates the complex of PRKCZ/PRKCI + PARD6B/PARD6A/PARD6G + PARD3.
- PIK3CD group activates AKT3/AKT1/AKT2.
- MAP2K3/MAP2K6 activates MAPK11 group (MAPK11, MAPK12, MAPK13, MAPK14).
- BRAF activates MAP2K1/MAP2K2.
- MAP2K1/MAP2K2 activates MAPK1/MAPK3 by phosphorylation.
- PRKD1/PRKD2/PRKD3 activates ITGAL group.
- F2R group (F2R, F2RL3, P2RY1, FPR1, LPAR1, LPAR2, LPAR3, LPAR4, LPAR5, ADORA2A, ADORA2B) activates 105585318 [GNAS]/105585319 [GNAS] and GNAQ.
- GNAQ activates PLCB2 group (PLCB2, PLCB3, PLCB4, PLCB1).
- PLCB2 group activates Diacylglycerol and Calcium cation.
- Calcium cation activates RASGRP2.
- RASGRP2 activates RAP1A/RAP1B.
- Diacylglycerol activates RASGRP3.
- RASGRP3 activates RAP1A/RAP1B.
- 105585318 [GNAS]/105585319 [GNAS] activates ADCY1 group.
- SIPA1L1 activates RAP1A/RAP1B.
- SIPA1L2 activates RAP1A/RAP1B.
- EGF group (EGF, FGF1, FGF2, FGF5, FGF3, FGF4, FGF17, FGF18, FGF8, FGF16, FGF10, FGF7, FGF22, FGF9, FGF20, FGF19, FGF21, FGF23, NGF, INS, IGF1, PDGFA, PDGFB, PDGFD, PDGFC, CSF1, KITLG, VEGFA, VEGFB, PGF, VEGFD, VEGFC, HGF, ANGPT1, ANGPT2, ANGPT4, EFNA5, EFNA2, EFNA3, EFNA4, EFNA1) activates EGFR group (EGFR, FGFR1, FGFR2, FGFR3, FGFR4, NGFR, INSR, IGF1R, PDGFRA, PDGFRB, CSF1R, KIT, FLT1, FLT4, KDR, MET, TEK, EPHA2).
- EGFR group activates PLCB2 group and CRK/CRKL.
- CRK/CRKL activates RAPGEF1.
- RAPGEF1 activates RAP1A/RAP1B.
- CDH1 activates RAPGEF1.
- BCAR1 activates CRK/CRKL.
- 105593887 [TRAV] group (105593887 [TRAV], 105584618 [TRBV], 105584628 [TRBV], 105589715 [TRBV]) activates LAT.
- LAT activates the complex of LCP2 + FYB1 + SKAP1.
- CTNNB1 activates MAGI1/MAGI2/MAGI3.
- MAGI1/MAGI2/MAGI3 activates RAPGEF2/RAPGEF6.
- RAPGEF2/RAPGEF6 activates RAP1A/RAP1B.
- PLCG1 activates Diacylglycerol and Calcium cation.
- Diacylglycerol activates PRKCA/PRKCB/PRKCG.
- PRKCA/PRKCB/PRKCG activates PRKD1/PRKD2/PRKD3.
- PRKD1/PRKD2/PRKD3 activates RAP1A/RAP1B.
- The complex of LCP2 + SKAP1 activates RAP1A/RAP1B.
- GTP binds RAP1A/RAP1B.
- HRAS group (HRAS, KRAS, NRAS, RRAS) activates BRAF, RAF1 and PLCE1.
- HRAS group binds GTP.
- RAF1 activates MAP2K1/MAP2K2.

[Genes]
- PIK3CD (105580892): phosphatidylinositol 4,5-bisphosphate 3-kinase catalytic subunit delta isoform isoform X1 [K00922; EC 2.7.1.153]
- PIK3CB (105586383): phosphatidylinositol 4,5-bisphosphate 3-kinase catalytic subunit beta isoform isoform X1 [K00922; EC 2.7.1.153]
- PIK3CA (105597716): LOW QUALITY PROTEIN: phosphatidylinositol 4,5-bisphosphate 3-kinase catalytic subunit alpha isoform [K00922; EC 2.7.1.153]
- PLCG1 (105588401): 1-phosphatidylinositol 4,5-bisphosphate phosphodiesterase gamma-1 isoform X1 [K01116; EC 3.1.4.11]
- CTNNB1 (105573861): catenin beta-1 isoform X1 [K02105]
- 105581752: calmodulin [K02183]
- CALM2 (105590605): calmodulin [K02183]
- CALML6 (105594435): calmodulin-like protein 6 isoform X1 [K02183]
- CALM3 (105595186): calmodulin isoform X1 [K02183]
- CALM1 (105596563): calmodulin [K02183]
- CALML3 (105597438): calmodulin-like protein 3 [K02183]
- CALML5 (105597439): calmodulin-like protein 5 [K02183]
- CALML4 (105600970): LOW QUALITY PROTEIN: calmodulin-like protein 4 [K02183]
- NGF (105596338): beta-nerve growth factor isoform X1 [K02582]
- NGFR (105579459): tumor necrosis factor receptor superfamily member 16 isoform X1 [K02583]
- PIK3R2 (105571321): phosphatidylinositol 3-kinase regulatory subunit beta [K02649]
- PIK3R3 (105594576): phosphatidylinositol 3-kinase regulatory subunit gamma isoform X1 [K02649]
- PIK3R1 (105599262): phosphatidylinositol 3-kinase regulatory subunit alpha isoform X1 [K02649]
- PRKCA (105599331): protein kinase C alpha type isoform X1 [K02677; EC 2.7.11.13]
- HRAS (105577198): GTPase HRas isoform X1 [K02833]
- F2R (105599189): proteinase-activated receptor 1 [K03914]
- DRD2 (105588670): D(2) dopamine receptor isoform X1 [K04145]
- FPR1 (105595378): fMet-Leu-Phe receptor [K04172]
- F2RL3 (105601651): proteinase-activated receptor 4 isoform X1 [K04236]
- PARD3 (105597005): partitioning defective protein 3 [K04237]
- ADORA2A (105576116): adenosine receptor A2a isoform X1 [K04266]
- ADORA2B (105571937): adenosine receptor A2b [K04267]
- P2RY1 (105597712): P2Y purinoceptor 1 [K04270]
- LPAR4 (105596153): lysophosphatidic acid receptor 4 [K04275]
- CNR1 (105588994): cannabinoid receptor 1 [K04277]
- LPAR1 (105595544): lysophosphatidic acid receptor 1 isoform X1 [K04289]
- LPAR2 (105601742): lysophosphatidic acid receptor 2 [K04291]
- LPAR3 (105593574): lysophosphatidic acid receptor 3 [K04294]
- RAPGEF4 (105579810): rap guanine nucleotide exchange factor 4 isoform X1 [K04351]
- RAP1A (105594391): ras-related protein Rap-1A [K04353]
- EGF (105571434): pro-epidermal growth factor isoform X1 [K04357]
- FGF5 (105576825): fibroblast growth factor 5 isoform X1 [K04358]
- FGF3 (105577303): fibroblast growth factor 3 [K04358]
- FGF4 (105577304): fibroblast growth factor 4 [K04358]
- FGF17 (105579245): fibroblast growth factor 17 isoform X1 [K04358]
- FGF18 (105581649): fibroblast growth factor 18 isoform X1 [K04358]
- FGF8 (105581863): fibroblast growth factor 8 isoform X1 [K04358]
- FGF16 (105581939): fibroblast growth factor 16 [K04358]
- FGF10 (105583515): fibroblast growth factor 10 [K04358]
- FGF7 (105588213): fibroblast growth factor 7 [K04358]
- FGF22 (105591678): fibroblast growth factor 22 isoform X1 [K04358]
- FGF9 (105591918): fibroblast growth factor 9 [K04358]
- FGF20 (105601381): fibroblast growth factor 20 [K04358]
- PDGFA (105571784): platelet-derived growth factor subunit A isoform X1 [K04359]
- EGFR (105588269): epidermal growth factor receptor isoform X1 [K04361; EC 2.7.10.1]
- FGFR1 (105590801): fibroblast growth factor receptor 1 isoform X1 [K04362; EC 2.7.10.1]
- PDGFRA (105592013): LOW QUALITY PROTEIN: platelet-derived growth factor receptor alpha [K04363; EC 2.7.10.1]
- BRAF (105589671): serine/threonine-protein kinase B-raf isoform X1 [K04365; EC 2.7.11.1]
- RAF1 (105585803): RAF proto-oncogene serine/threonine-protein kinase isoform X1 [K04366; EC 2.7.11.1]
- MAP2K1 (105601165): dual specificity mitogen-activated protein kinase kinase 1 [K04368; EC 2.7.12.2]
- MAP2K2 (105591800): dual specificity mitogen-activated protein kinase kinase 2 isoform X1 [K04369; EC 2.7.12.2]
- MAPK1 (105598233): mitogen-activated protein kinase 1 [K04371; EC 2.7.11.24]
- MAPK3 (105598850): mitogen-activated protein kinase 3 [K04371; EC 2.7.11.24]
- RAC1 (105584356): ras-related C3 botulinum toxin substrate 1 isoform X1 [K04392]
- 105571986: cell division control protein 42 [K04393]
- CDC42 (105595026): cell division control protein 42 homolog isoform X1 [K04393]
- MAP2K3 (105593750): dual specificity mitogen-activated protein kinase kinase 3 isoform X1 [K04432; EC 2.7.12.2]
- MAP2K6 (105577799): dual specificity mitogen-activated protein kinase kinase 6 isoform X1 [K04433; EC 2.7.12.2]
- CRK (105584307): adapter molecule crk isoform X1 [K04438]
- CRKL (105598246): crk-like protein [K04438]
- MAPK11 (105586882): mitogen-activated protein kinase 11 [K04441; EC 2.7.11.24]
- MAPK12 (105586884): mitogen-activated protein kinase 12 isoform X1 [K04441; EC 2.7.11.24]
- MAPK13 (105592690): mitogen-activated protein kinase 13 isoform X1 [K04441; EC 2.7.11.24]
- MAPK14 (105592727): mitogen-activated protein kinase 14 isoform X1 [K04441; EC 2.7.11.24]
- AKT3 (105574942): RAC-gamma serine/threonine-protein kinase isoform X1 [K04456; EC 2.7.11.1]
- AKT1 (105596769): RAC-alpha serine/threonine-protein kinase isoform X1 [K04456; EC 2.7.11.1]
- AKT2 (105597977): RAC-beta serine/threonine-protein kinase isoform X1 [K04456; EC 2.7.11.1]
- RHOA (105573691): transforming protein RhoA [K04513]
- INS (105577261): insulin [K04526]
- INSR (105589163): LOW QUALITY PROTEIN: insulin receptor [K04527; EC 2.7.10.1]
- GNAO1 (105588486): guanine nucleotide-binding protein G(o) subunit alpha isoform X1 [K04534]
- GNAI2 (105573715): guanine nucleotide-binding protein G(i) subunit alpha-2 [K04630]
- GNAI1 (105583233): guanine nucleotide-binding protein G(i) subunit alpha-1 [K04630]
- GNAI3 (105594342): guanine nucleotide-binding protein G(k) subunit alpha [K04630]
- 105585318: guanine nucleotide-binding protein G(s) subunit alpha [K04632]
- 105585319: guanine nucleotide-binding protein G(s) subunit alpha [K04632]
- GNAQ (105584209): guanine nucleotide-binding protein G(q) subunit alpha [K04634]
- ID1 (105582232): DNA-binding protein inhibitor ID-1 [K04680]
- IGF1R (105594004): insulin-like growth factor 1 receptor isoform X1 [K05087; EC 2.7.10.1]
- PDGFRB (105589876): platelet-derived growth factor receptor beta isoform X1 [K05089; EC 2.7.10.1]
- CSF1R (105589873): macrophage colony-stimulating factor 1 receptor [K05090; EC 2.7.10.1]
- KIT (105591986): mast/stem cell growth factor receptor Kit isoform X1 [K05091; EC 2.7.10.1]
- FGFR2 (105577985): fibroblast growth factor receptor 2 isoform X1 [K05093; EC 2.7.10.1]
- FGFR3 (105585485): fibroblast growth factor receptor 3 isoform X1 [K05094; EC 2.7.10.1]
- FGFR4 (105581716): fibroblast growth factor receptor 4 isoform X1 [K05095; EC 2.7.10.1]
- FLT1 (105597064): vascular endothelial growth factor receptor 1 [K05096; EC 2.7.10.1]
- FLT4 (105590424): vascular endothelial growth factor receptor 3 isoform X1 [K05097; EC 2.7.10.1]
- KDR (105591984): vascular endothelial growth factor receptor 2 isoform X1 [K05098; EC 2.7.10.1]
- MET (105598476): hepatocyte growth factor receptor isoform X1 [K05099; EC 2.7.10.1]
- EPHA2 (105599438): ephrin type-A receptor 2 isoform X1 [K05103; EC 2.7.10.1]
- TEK (105591300): angiopoietin-1 receptor [K05121; EC 2.7.10.1]
- GRIN1 (105580611): glutamate receptor ionotropic, NMDA 1 isoform X1 [K05208]
- GRIN2A (105572154): glutamate receptor ionotropic, NMDA 2A [K05209]
- GRIN2B (105585127): glutamate receptor ionotropic, NMDA 2B isoform X1 [K05210]
- VEGFA (105591224): vascular endothelial growth factor A isoform X1 [K05448]
- VEGFD (105574688): vascular endothelial growth factor D [K05449]
- VEGFC (105597772): vascular endothelial growth factor C [K05449]
- PDGFD (105588762): platelet-derived growth factor D isoform X1 [K05450]
- PDGFC (105597890): platelet-derived growth factor C isoform X1 [K05450]
- CSF1 (105594352): macrophage colony-stimulating factor 1 isoform X1 [K05453]
- IGF1 (105573305): insulin-like growth factor I isoform X1 [K05459]
- HGF (105583213): hepatocyte growth factor isoform X1 [K05460]
- KITLG (105596830): kit ligand [K05461]
- EFNA5 (105576658): ephrin-A5 isoform X1 [K05462]
- EFNA2 (105591709): ephrin-A2 [K05462]
- EFNA3 (105593509): ephrin-A3 isoform X1 [K05462]
- EFNA4 (105593511): ephrin-A4 isoform X1 [K05462]
- EFNA1 (105593518): ephrin-A1 [K05462]
- ANGPT1 (105584496): angiopoietin-1 isoform X1 [K05465]
- ANGPT2 (105594196): angiopoietin-2 isoform X1 [K05466]
- ANGPT4 (105582199): angiopoietin-4 isoform X1 [K05467]
- MAGI2 (105583231): LOW QUALITY PROTEIN: membrane-associated guanylate kinase, WW and PDZ domain-containing protein 2 [K05629]
- MAGI1 (105585661): membrane-associated guanylate kinase, WW and PDZ domain-containing protein 1 isoform X1 [K05631]
- CDH1 (105582144): cadherin-1 [K05689]
- CTNND1 (105600780): catenin (cadherin-associated protein), delta 1 [K05690]
- 105574978: LOW QUALITY PROTEIN: actin-like [K05692]
- 105577106: LOW QUALITY PROTEIN: actin, alpha skeletal muscle-like [K05692]
- ACTG1 (105588610): actin, cytoplasmic 2 [K05692]
- ACTB (105598339): actin, cytoplasmic 1 [K05692]
- AFDN (105597489): afadin isoform X1 [K05702]
- SRC (105582359): proto-oncogene tyrosine-protein kinase Src isoform X1 [K05704; EC 2.7.10.2]
- ITGAL (105599804): LOW QUALITY PROTEIN: integrin alpha-L [K05718]
- ITGB1 (105597013): integrin beta-1 isoform X1 [K05719]
- BCAR1 (105572979): breast cancer anti-estrogen resistance protein 1 isoform X1 [K05726]
- VAV2 (105580524): guanine nucleotide exchange factor VAV2 isoform X1 [K05730]
- VAV3 (105588248): guanine nucleotide exchange factor VAV3 isoform X1 [K05730]
- VAV1 (105591875): proto-oncogene vav [K05730]
- TIAM1 (105575576): T-lymphoma invasion and metastasis-inducing protein 1 [K05731]
- ENAH (105576944): protein enabled homolog isoform X1 [K05746]
- PFN4 (105578536): profilin-4 [K05759]
- PFN3 (105581725): profilin-3 [K05759]
- PFN1 (105583310): profilin-1 [K05759]
- PFN2 (105597363): profilin-2 isoform X1 [K05759]
- PLCB2 (105574260): 1-phosphatidylinositol 4,5-bisphosphate phosphodiesterase beta-2 [K05858; EC 3.1.4.11]
- PLCB3 (105577494): 1-phosphatidylinositol 4,5-bisphosphate phosphodiesterase beta-3 isoform X1 [K05858; EC 3.1.4.11]
- PLCB4 (105582089): 1-phosphatidylinositol 4,5-bisphosphate phosphodiesterase beta-4 isoform X1 [K05858; EC 3.1.4.11]
- PLCB1 (105582092): 1-phosphatidylinositol 4,5-bisphosphate phosphodiesterase beta-1 [K05858; EC 3.1.4.11]
- PLCE1 (105587002): 1-phosphatidylinositol 4,5-bisphosphate phosphodiesterase epsilon-1 isoform X1 [K05860; EC 3.1.4.11]
- PRKCI (105586057): protein kinase C iota type isoform X1 [K06069; EC 2.7.11.13]
- PRKD1 (105592265): serine/threonine-protein kinase D1 isoform X1 [K06070; EC 2.7.11.13]
- PRKD2 (105595189): serine/threonine-protein kinase D2 [K06070; EC 2.7.11.13]
- PRKD3 (105597181): serine/threonine-protein kinase D3 isoform X1 [K06070; EC 2.7.11.13]
- FARP2 (105577257): FERM, RhoGEF and pleckstrin domain protein 2 [K06082]
- PARD6B (105585386): partitioning defective protein 6 [K06093]
- PARD6A (105589504): partitioning defective protein 6 [K06093]
- PARD6G (105596518): partitioning defective protein 6 [K06093]
- MAGI3 (105596362): membrane-associated guanylate kinase-related [K06112]
- TLN1 (105598149): talin-1 [K06271]
- TLN2 (105601056): talin-2 isoform X1 [K06271]
- VASP (105595149): vasodilator-stimulated phosphoprotein isoform X1 [K06274]
- RAPGEF1 (105594162): rap guanine nucleotide exchange factor 1 isoform X1 [K06277]
- ITGAM (105599606): integrin alpha-M isoform X1 [K06461]
- ITGB2 (105575545): integrin beta-2 isoform X1 [K06464]
- ITGA2B (105585282): integrin alpha-IIb isoform X1 [K06476]
- ITGB3 (105590709): integrin beta-3 isoform X1 [K06493]
- LCP2 (105581636): lymphocyte cytosolic protein 2 [K07361]
- LAT (105598543): linker for activation of T-cells family member 1 isoform X1 [K07362]
- KRAS (105585038): GTPase KRas isoform X1 [K07827]
- NRAS (105596344): GTPase NRas isoform X1 [K07828]
- RRAS (105595298): ras-related protein R-Ras [K07829]
- MRAS (105586388): ras-related protein M-Ras isoform X1 [K07831]
- RALA (105597017): ras-related protein Ral-A [K07834]
- RALB (105588111): ras-related protein Ral-B [K07835]
- RAP1B (105600503): ras-related protein Rap-1b isoform X1 [K07836]
- RAC2 (105575821): ras-related C3 botulinum toxin substrate 2 [K07860]
- RAC3 (105588572): ras-related C3 botulinum toxin substrate 3 isoform X1 [K07861]
- SIPA1 (105577431): signal-induced proliferation-associated gene 1 [K08013]
- RAPGEF3 (105580438): rap guanine nucleotide exchange factor 3 isoform X1 [K08014]
- RASSF5 (105576666): ras association domain-containing protein 5 isoform X1 [K08015]
- RAPGEF2 (105597871): rap guanine nucleotide exchange factor 2 isoform X1 [K08018]
- RAPGEF5 (105595373): rap guanine nucleotide exchange factor 5 [K08019]
- RAPGEF6 (105599722): Rap guanine nucleotide exchange factor 6 [K08020]
- ADCY1 (105588320): adenylate cyclase type 1 [K08041; EC 4.6.1.1]
- ADCY2 (105585972): adenylate cyclase type 2 isoform X1 [K08042; EC 4.6.1.1]
- ADCY3 (105578529): adenylate cyclase type 3 isoform X1 [K08043; EC 4.6.1.1]
- ADCY4 (105600225): adenylate cyclase type 4 isoform X1 [K08044; EC 4.6.1.1]
- ADCY5 (105589787): adenylate cyclase type 5 isoform X1 [K08045; EC 4.6.1.1]
- ADCY6 (105580404): adenylate cyclase type 6 isoform X1 [K08046; EC 4.6.1.1]
- ADCY7 (105588901): adenylate cyclase type 7 isoform X1 [K08047; EC 4.6.1.1]
- ADCY8 (105588369): adenylate cyclase type 8 isoform X1 [K08048; EC 4.6.1.1]
- ADCY9 (105572097): adenylate cyclase type 9 isoform X1 [K08049; EC 4.6.1.1]
- LPAR5 (105583023): lysophosphatidic acid receptor 5 [K08390]
- 105575634: LOW QUALITY PROTEIN: ral-GDS-related protein-like [K08732]
- 105575857: ral-GDS-related protein-like [K08732]
- RALGDS (105594177): ral guanine nucleotide dissociation stimulator isoform X1 [K08732]
- 105599414: LOW QUALITY PROTEIN: ral-GDS-related protein-like [K08732]
- 105593887: T cell receptor alpha chain V region [K10784]
- 105584618: T-cell receptor beta chain V region [K10785]
- 105584628: T-cell receptor beta chain V region [K10785]
- 105589715: T-cell receptor beta chain V region [K10785]
- RASGRP2 (105577479): RAS guanyl-releasing protein 2 isoform X1 [K12361]
- RASGRP3 (105578391): ras guanyl-releasing protein 3 isoform X1 [K12362]
- ARAP3 (105599935): Arf-GAP with Rho-GAP domain, ANK repeat and PH domain-containing protein 3 [K12490]
- THBS1 (105574152): thrombospondin-1 [K16857]
- VEGFB (105577498): vascular endothelial growth factor B isoform X1 [K16858]
- PGF (105590861): placenta growth factor isoform X1 [K16859]
- PDGFB (105572960): platelet-derived growth factor subunit B isoform X1 [K17386]
- DOCK4 (105583114): dedicator of cytokinesis protein 4 [K17697]
- FYB1 (105583453): FYN binding protein [K17698]
- SKAP1 (105579495): src kinase associated phosphoprotein 1 [K17699]
- RAP1GAP (105595030): RAP1 GTPase activating protein 1 [K17700]
- SIPA1L1 (105599541): signal-induced proliferation-associated 1 like protein 1 [K17701]
- SIPA1L2 (105574862): signal-induced proliferation-associated 1 like protein 2 [K17702]
- SIPA1L3 (105594666): signal-induced proliferation-associated 1 like protein 3 [K17703]
- 105583770: amyloid beta A4 precursor protein-binding family B member 1-interacting protein [K17704]
- KRIT1 (105573068): Krev interaction trapped protein 1 [K17705]
- RGS14 (105581723): regulator of G-protein signaling 14 [K17706]
- FGF1 (105599949): fibroblast growth factor 1 isoform X1 [K18496]
- FGF2 (105595795): fibroblast growth factor 2 [K18497]
- PRKCZ (105594441): protein kinase C zeta type isoform X1 [K18952; EC 2.7.11.13]
- PRKCB (105586076): protein kinase C beta type isoform X1 [K19662; EC 2.7.11.13]
- PRKCG (105595654): protein kinase C gamma type [K19663; EC 2.7.11.13]
- FGF23 (105582993): fibroblast growth factor 23 [K22428]
- FGF21 (105595256): fibroblast growth factor 21 [K22429]
- FGF19 (105577305): fibroblast growth factor 19 [K22603]
- EVL (105596689): Ena/VASP-like protein [K23487]
